AMP biosynthesis via de novo pathway in Nocardioides marinisabuli

Class: Purine metabolism. Proteins placed by automatic annotation (unreviewed entries).

Sub-pathway: AMP from IMP
Step 1 of 2: adenylosuccinate synthase (EC 6.3.4.4). Genes: purA (BKA08_000920, A0A7Y9EZ71)
  IMP + L-aspartate + GTP = N(6)-(1,2-dicarboxyethyl)-AMP + GDP + phosphate + 2 H(+) [RHEA:15753]
Step 2 of 2: adenylosuccinate lyase (EC 4.3.2.2). Genes: BKA08_000918 (A0A7Y9JPS2)
  (2S)-2-[5-amino-1-(5-phospho-beta-D-ribosyl)imidazole-4-carboxamido]succinate = 5-amino-1-(5-phospho-beta-D-ribosyl)imidazole-4-carboxamide + fumarate [RHEA:23920]
  N(6)-(1,2-dicarboxyethyl)-AMP = fumarate + AMP [RHEA:16853]
